Phytoene biosynthesis in Candidatus Nanopelagicus abundans

Class: Carotenoid biosynthesis. Proteins placed by automatic annotation (unreviewed entries).

Other members. Genes: B1sIIB91_03635 (A0A249L4R3)
